methylquercetin biosynthesis in Minicystis rosea
Subsystem of Minicystis-rosea (paromita98/RECONSTRUCTION-OF-GENOME-SCALE-METABOLIC-MODEL), a genome-scale metabolic model of Minicystis rosea. It holds 3 reactions and 2 genes.

reaction | equation | compartment | EC | gene rule | PMID
rxn01556_c0: S-Adenosyl-L-methionine:3,5,7,3',4'-pentahydroxyfavone 3-O-methyltransferase | S-Adenosyl-L-methionine + Quercetin ⇌ S-Adenosyl-homocysteine + 3-O-Methylquercetin | cytosol | 2.1.1.76 | NZ_CP016211_1_12487061_12486066 or NZ_CP016211_1_9961342_9960335 | -
rxn02561_c0: S-Adenosyl-L-methionine:5,7,3',4'-tetrahydroxyflavone 3'-O-methyltransferase | S-Adenosyl-L-methionine + Luteolin ⇌ H+ + S-Adenosyl-homocysteine + Chrysoeriol | cytosol | 2.1.1.42 | - | -
rxn03410_c0: S-Adenosyl-L-methionine:kaempferol 3-O-methyltransferase | S-Adenosyl-L-methionine + Luteolin ⇌ H+ + S-Adenosyl-homocysteine + 3-Methoxyapigenin | cytosol | 2.1.1.76 | NZ_CP016211_1_12487061_12486066 or NZ_CP016211_1_9961342_9960335 | -